Organism: Hungatella hathewayi WAL-18680. Proteins placed by automatic annotation (unreviewed entries).

Sub-pathway: CDP-diacylglycerol from sn-glycerol 3-phosphate
Step 3 of 3: phosphatidate cytidylyltransferase (EC 2.7.7.41). Genes: HMPREF9473_02328 (G5IFQ0)
  a 1,2-diacyl-sn-glycero-3-phosphate + CTP + H(+) = a CDP-1,2-diacyl-sn-glycerol + diphosphate [RHEA:16229]

Pathway: CDP-diacylglycerol biosynthesis (phospholipid metabolism) in Hungatella hathewayi WAL-18680.
